Entner-Doudoroff pathway in Rahnella contaminans

Class: Carbohydrate metabolism. Proteins placed by automatic annotation (unreviewed entries).

Member: phosphogluconate dehydratase (EC 4.2.1.12). Genes: edd (GW579_04030, A0A6M2AZH5)
  6-phospho-D-gluconate = 2-dehydro-3-deoxy-6-phospho-D-gluconate + H2O [RHEA:17277]
